L-methionine biosynthesis via de novo pathway in Luteipulveratus mongoliensis

Class: Amino-acid biosynthesis. Proteins placed by automatic annotation (unreviewed entries).

Sub-pathway: L-homocysteine from O-succinyl-L-homoserine
Step 1 of 1. Genes: metZ (VV02_13385, A0A0K1JJ49)
  O-succinyl-L-homoserine + hydrogen sulfide = L-homocysteine + succinate [RHEA:27826]

Sub-pathway: L-homoserine from L-aspartate
Step 1 of 3: aspartate kinase (EC 2.7.2.4). Genes: VV02_23815 (A0A0K1JN77)
  L-aspartate + ATP = 4-phospho-L-aspartate + ADP [RHEA:23776]
Step 2 of 3: aspartate-semialdehyde dehydrogenase (EC 1.2.1.11). Genes: asd (VV02_23810, A0A0K1JNJ5)
  L-aspartate 4-semialdehyde + phosphate + NADP(+) = 4-phospho-L-aspartate + NADPH + H(+) [RHEA:24284]
Step 3 of 3: homoserine dehydrogenase (EC 1.1.1.3). Genes: VV02_19635 (A0A0K1JQX4)
  L-homoserine + NAD(+) = L-aspartate 4-semialdehyde + NADH + H(+) [RHEA:15757]
  L-homoserine + NADP(+) = L-aspartate 4-semialdehyde + NADPH + H(+) [RHEA:15761]

Sub-pathway: L-methionine from L-homocysteine (MetE route)
Step 1 of 1: 5-methyltetrahydropteroyltriglutamate--homocysteine S-methyltransferase (EC 2.1.1.14). Genes: metE (VV02_04450, A0A0K1JPV7)
  5-methyltetrahydropteroyltri-L-glutamate + L-homocysteine = tetrahydropteroyltri-L-glutamate + L-methionine [RHEA:21196]

Sub-pathway: L-methionine from L-homocysteine (MetH route)
Step 1 of 1: methionine synthase (EC 2.1.1.13). Genes: VV02_16020 (A0A0K1JQI8)
  (6S)-5-methyl-5,6,7,8-tetrahydrofolate + L-homocysteine = (6S)-5,6,7,8-tetrahydrofolate + L-methionine [RHEA:11172]

Sub-pathway: O-acetyl-L-homoserine from L-homoserine
Step 1 of 1: homoserine O-acetyltransferase (EC 2.3.1.31). Genes: metXA (VV02_17445, A0A0K1JR55)
  L-homoserine + acetyl-CoA = O-acetyl-L-homoserine + CoA [RHEA:13701]
